Clusters of the STRING functional association network
Organism: Tilletiopsis washingtonensis

NodB homology domain, and Exocytosis: FA09DRAFT_286443, FA09DRAFT_341070, FA09DRAFT_341478, FA09DRAFT_340081, FA09DRAFT_281492
Mixed, incl. Protein maturation by nickel ion transfer, and EXPERA domain: FA09DRAFT_363612, FA09DRAFT_332232, FA09DRAFT_346364, FA09DRAFT_361390, FA09DRAFT_330627, FA09DRAFT_329947, FA09DRAFT_328695, FA09DRAFT_296633, FA09DRAFT_317361, FA09DRAFT_327803, FA09DRAFT_347579, FA09DRAFT_327702
Mixed, incl. Protein maturation by nickel ion transfer, and Galactose oxidase, central domain: FA09DRAFT_332232, FA09DRAFT_330627, FA09DRAFT_329947, FA09DRAFT_327803, FA09DRAFT_347579, FA09DRAFT_327702
Mixed, incl. COPII-mediated vesicle transport, and DDHD domain: FA09DRAFT_157855, FA09DRAFT_332804, FA09DRAFT_332185, FA09DRAFT_332279, FA09DRAFT_347215, FA09DRAFT_150362, FA09DRAFT_344164, FA09DRAFT_128291, FA09DRAFT_165854, FA09DRAFT_362718, FA09DRAFT_331078, FA09DRAFT_71138, FA09DRAFT_346387, FA09DRAFT_341017, FA09DRAFT_310773, FA09DRAFT_325929, FA09DRAFT_361467, FA09DRAFT_331818, FA09DRAFT_129670, FA09DRAFT_361591, FA09DRAFT_329955, FA09DRAFT_330187, FA09DRAFT_338528, FA09DRAFT_330805, FA09DRAFT_270804, FA09DRAFT_359764, FA09DRAFT_44985, FA09DRAFT_329949, FA09DRAFT_329872, FA09DRAFT_360110, FA09DRAFT_328565, FA09DRAFT_219832, FA09DRAFT_338006, FA09DRAFT_284409, FA09DRAFT_327440, FA09DRAFT_327448, FA09DRAFT_358908, FA09DRAFT_327246, FA09DRAFT_342093, FA09DRAFT_327924
Mixed, incl. JmjN domain, and Spermine catabolic process: FA09DRAFT_312030, FA09DRAFT_363032, FA09DRAFT_330243, FA09DRAFT_310618, FA09DRAFT_360506, FA09DRAFT_328872, FA09DRAFT_304087
Mixed, incl. COPII vesicle coat, and DDHD domain: FA09DRAFT_157855, FA09DRAFT_332279, FA09DRAFT_150362, FA09DRAFT_344164, FA09DRAFT_362718, FA09DRAFT_331078, FA09DRAFT_71138, FA09DRAFT_346387, FA09DRAFT_310773, FA09DRAFT_325929, FA09DRAFT_129670, FA09DRAFT_361591, FA09DRAFT_330187, FA09DRAFT_330805, FA09DRAFT_359764, FA09DRAFT_329949, FA09DRAFT_219832, FA09DRAFT_338006, FA09DRAFT_358908, FA09DRAFT_342093
Mixed, incl. COPII vesicle coat, and DDHD domain: FA09DRAFT_332279, FA09DRAFT_150362, FA09DRAFT_344164, FA09DRAFT_362718, FA09DRAFT_331078, FA09DRAFT_346387, FA09DRAFT_310773, FA09DRAFT_325929, FA09DRAFT_129670, FA09DRAFT_361591, FA09DRAFT_330187, FA09DRAFT_330805, FA09DRAFT_359764, FA09DRAFT_338006, FA09DRAFT_342093
COPII vesicle coat, and Vesicle coating: FA09DRAFT_332279, FA09DRAFT_150362, FA09DRAFT_344164, FA09DRAFT_362718, FA09DRAFT_331078, FA09DRAFT_325929, FA09DRAFT_361591, FA09DRAFT_330805, FA09DRAFT_359764, FA09DRAFT_342093
COPII vesicle coat: FA09DRAFT_362718, FA09DRAFT_331078, FA09DRAFT_361591, FA09DRAFT_330805, FA09DRAFT_359764
Mixed, incl. LAG1, DNA binding, and Terpenoid biosynthetic process: FA09DRAFT_332804, FA09DRAFT_332185, FA09DRAFT_347215, FA09DRAFT_128291, FA09DRAFT_341017, FA09DRAFT_361467, FA09DRAFT_331818, FA09DRAFT_329955, FA09DRAFT_338528, FA09DRAFT_270804, FA09DRAFT_44985, FA09DRAFT_329872, FA09DRAFT_360110, FA09DRAFT_327440, FA09DRAFT_327448, FA09DRAFT_327924
Mixed, incl. LAG1, DNA binding, and Terpenoid biosynthetic process: FA09DRAFT_332804, FA09DRAFT_332185, FA09DRAFT_347215, FA09DRAFT_128291, FA09DRAFT_361467, FA09DRAFT_270804, FA09DRAFT_44985, FA09DRAFT_360110, FA09DRAFT_327440, FA09DRAFT_327448, FA09DRAFT_327924
Mixed, incl. LAG1, DNA binding, and Establishment of mitochondrion localization: FA09DRAFT_332804, FA09DRAFT_347215, FA09DRAFT_128291, FA09DRAFT_361467, FA09DRAFT_270804, FA09DRAFT_327924
Mixed, incl. Contractile ring, and Major pathway of rRNA processing in the nucleolus and cytosol: FA09DRAFT_363475, FA09DRAFT_363321, FA09DRAFT_341910, FA09DRAFT_341449, FA09DRAFT_341183, FA09DRAFT_341254, FA09DRAFT_341182, FA09DRAFT_340139, FA09DRAFT_290714, FA09DRAFT_326469, FA09DRAFT_90427, FA09DRAFT_339734, FA09DRAFT_341233, FA09DRAFT_334983, FA09DRAFT_139341, FA09DRAFT_83889, FA09DRAFT_339733, FA09DRAFT_343683, FA09DRAFT_361263, FA09DRAFT_339285, FA09DRAFT_53827, FA09DRAFT_326425, FA09DRAFT_330357, FA09DRAFT_339294, FA09DRAFT_331129, FA09DRAFT_330249, FA09DRAFT_261413, FA09DRAFT_288059, FA09DRAFT_43677, FA09DRAFT_360301, FA09DRAFT_338449, FA09DRAFT_296963, FA09DRAFT_325817, FA09DRAFT_359599, FA09DRAFT_257942, FA09DRAFT_214510, FA09DRAFT_359326, FA09DRAFT_328178, FA09DRAFT_328895, FA09DRAFT_328948, FA09DRAFT_345028, FA09DRAFT_345412, FA09DRAFT_345434, FA09DRAFT_328060, FA09DRAFT_110343, FA09DRAFT_336880, FA09DRAFT_305141, FA09DRAFT_358981, FA09DRAFT_327946, FA09DRAFT_314536, FA09DRAFT_327570, FA09DRAFT_123447, FA09DRAFT_327982, FA09DRAFT_292543, FA09DRAFT_327677, FA09DRAFT_357998, FA09DRAFT_336032
Mixed, incl. Contractile ring, and Major pathway of rRNA processing in the nucleolus and cytosol: FA09DRAFT_363475, FA09DRAFT_363321, FA09DRAFT_341910, FA09DRAFT_341449, FA09DRAFT_341183, FA09DRAFT_341254, FA09DRAFT_341182, FA09DRAFT_340139, FA09DRAFT_290714, FA09DRAFT_90427, FA09DRAFT_339734, FA09DRAFT_341233, FA09DRAFT_334983, FA09DRAFT_139341, FA09DRAFT_343683, FA09DRAFT_361263, FA09DRAFT_339285, FA09DRAFT_53827, FA09DRAFT_326425, FA09DRAFT_330357, FA09DRAFT_339294, FA09DRAFT_331129, FA09DRAFT_330249, FA09DRAFT_288059, FA09DRAFT_43677, FA09DRAFT_360301, FA09DRAFT_338449, FA09DRAFT_296963, FA09DRAFT_325817, FA09DRAFT_359599, FA09DRAFT_257942, FA09DRAFT_214510, FA09DRAFT_328178, FA09DRAFT_328895, FA09DRAFT_328948, FA09DRAFT_345028, FA09DRAFT_345412, FA09DRAFT_345434, FA09DRAFT_328060, FA09DRAFT_110343, FA09DRAFT_336880, FA09DRAFT_305141, FA09DRAFT_358981, FA09DRAFT_327946, FA09DRAFT_314536, FA09DRAFT_327570, FA09DRAFT_327982, FA09DRAFT_292543, FA09DRAFT_327677, FA09DRAFT_357998, FA09DRAFT_336032
Mixed, incl. Contractile ring, and deSUMOylase activity: FA09DRAFT_363475, FA09DRAFT_363321, FA09DRAFT_341449, FA09DRAFT_341183, FA09DRAFT_341254, FA09DRAFT_341182, FA09DRAFT_340139, FA09DRAFT_290714, FA09DRAFT_90427, FA09DRAFT_341233, FA09DRAFT_334983, FA09DRAFT_139341, FA09DRAFT_343683, FA09DRAFT_361263, FA09DRAFT_339285, FA09DRAFT_53827, FA09DRAFT_330357, FA09DRAFT_339294, FA09DRAFT_331129, FA09DRAFT_330249, FA09DRAFT_288059, FA09DRAFT_360301, FA09DRAFT_338449, FA09DRAFT_296963, FA09DRAFT_325817, FA09DRAFT_359599, FA09DRAFT_257942, FA09DRAFT_214510, FA09DRAFT_328895, FA09DRAFT_328948, FA09DRAFT_345028, FA09DRAFT_345412, FA09DRAFT_328060, FA09DRAFT_110343, FA09DRAFT_336880, FA09DRAFT_305141, FA09DRAFT_358981, FA09DRAFT_327946, FA09DRAFT_314536, FA09DRAFT_327570, FA09DRAFT_327982, FA09DRAFT_292543, FA09DRAFT_327677, FA09DRAFT_357998, FA09DRAFT_336032
Mixed, incl. Contractile ring, and deSUMOylase activity: FA09DRAFT_363475, FA09DRAFT_363321, FA09DRAFT_341449, FA09DRAFT_341183, FA09DRAFT_341254, FA09DRAFT_341182, FA09DRAFT_340139, FA09DRAFT_290714, FA09DRAFT_90427, FA09DRAFT_341233, FA09DRAFT_334983, FA09DRAFT_343683, FA09DRAFT_339285, FA09DRAFT_53827, FA09DRAFT_330357, FA09DRAFT_339294, FA09DRAFT_330249, FA09DRAFT_288059, FA09DRAFT_360301, FA09DRAFT_338449, FA09DRAFT_296963, FA09DRAFT_359599, FA09DRAFT_257942, FA09DRAFT_214510, FA09DRAFT_328895, FA09DRAFT_328948, FA09DRAFT_345028, FA09DRAFT_345412, FA09DRAFT_328060, FA09DRAFT_110343, FA09DRAFT_336880, FA09DRAFT_305141, FA09DRAFT_358981, FA09DRAFT_327946, FA09DRAFT_314536, FA09DRAFT_327982, FA09DRAFT_292543, FA09DRAFT_327677, FA09DRAFT_357998, FA09DRAFT_336032
Mixed, incl. deSUMOylase activity, and Regulation of ribosomal subunit export from nucleus: FA09DRAFT_341183, FA09DRAFT_341254, FA09DRAFT_341182, FA09DRAFT_290714, FA09DRAFT_90427, FA09DRAFT_341233, FA09DRAFT_339294, FA09DRAFT_288059, FA09DRAFT_296963, FA09DRAFT_359599, FA09DRAFT_257942, FA09DRAFT_214510, FA09DRAFT_328895, FA09DRAFT_328948, FA09DRAFT_110343, FA09DRAFT_336880, FA09DRAFT_358981, FA09DRAFT_336032
Mixed, incl. Regulation of ribosomal subunit export from nucleus, and Cleavage in ITS2 between 5.8S rRNA and LSU-rRNA of tricistronic rRNA transcript (SSU-rRNA, 5.8S rRNA, LSU-rRNA): FA09DRAFT_341183, FA09DRAFT_341254, FA09DRAFT_341182, FA09DRAFT_341233, FA09DRAFT_296963, FA09DRAFT_359599, FA09DRAFT_257942, FA09DRAFT_214510, FA09DRAFT_328895, FA09DRAFT_328948, FA09DRAFT_110343, FA09DRAFT_336032
Mixed, incl. Cleavage in ITS2 between 5.8S rRNA and LSU-rRNA of tricistronic rRNA transcript (SSU-rRNA, 5.8S rRNA, LSU-rRNA), and deSUMOylase activity: FA09DRAFT_341183, FA09DRAFT_341182, FA09DRAFT_341233, FA09DRAFT_296963, FA09DRAFT_214510, FA09DRAFT_328948, FA09DRAFT_110343
Mixed, incl. Contractile ring, and RasGAP C-terminus: FA09DRAFT_363475, FA09DRAFT_363321, FA09DRAFT_341449, FA09DRAFT_334983, FA09DRAFT_343683, FA09DRAFT_339285, FA09DRAFT_53827, FA09DRAFT_330357, FA09DRAFT_330249, FA09DRAFT_338449, FA09DRAFT_345028, FA09DRAFT_328060, FA09DRAFT_327946, FA09DRAFT_314536, FA09DRAFT_292543, FA09DRAFT_327677, FA09DRAFT_357998
Contractile ring, and RasGAP C-terminus: FA09DRAFT_363475, FA09DRAFT_363321, FA09DRAFT_341449, FA09DRAFT_343683, FA09DRAFT_339285, FA09DRAFT_330357, FA09DRAFT_330249, FA09DRAFT_345028, FA09DRAFT_327946, FA09DRAFT_314536, FA09DRAFT_327677, FA09DRAFT_357998
Mixed, incl. Myosin II complex, and RasGAP C-terminus: FA09DRAFT_363321, FA09DRAFT_341449, FA09DRAFT_343683, FA09DRAFT_330357, FA09DRAFT_330249, FA09DRAFT_327946, FA09DRAFT_314536
Histone deacetylase family, and Set3 complex: FA09DRAFT_197823, FA09DRAFT_331763, FA09DRAFT_361544, FA09DRAFT_361621, FA09DRAFT_297003, FA09DRAFT_329575, FA09DRAFT_337104, FA09DRAFT_328652, FA09DRAFT_345264, FA09DRAFT_336101, FA09DRAFT_303773
Set3 complex, and Histone deacetylase: FA09DRAFT_197823, FA09DRAFT_331763, FA09DRAFT_361544, FA09DRAFT_297003, FA09DRAFT_328652, FA09DRAFT_336101
Mixed, incl. Transcription export complex 2, and Microtubule organizing center organization: FA09DRAFT_363707, FA09DRAFT_332681, FA09DRAFT_75138, FA09DRAFT_54227, FA09DRAFT_319441, FA09DRAFT_345362, FA09DRAFT_358023
Mixed, incl. Fungal specific transcription factor domain, and Ubiquitin-dependent endocytosis: FA09DRAFT_302531, FA09DRAFT_332335, FA09DRAFT_156986, FA09DRAFT_362914, FA09DRAFT_320863, FA09DRAFT_330294, FA09DRAFT_330354, FA09DRAFT_328806, FA09DRAFT_359032, FA09DRAFT_359385, FA09DRAFT_333817, FA09DRAFT_327415, FA09DRAFT_12480
Mixed, incl. Meiotically up-regulated protein Msb1/Mug8, and Galactose oxidase, central domain: FA09DRAFT_330294, FA09DRAFT_330354, FA09DRAFT_359385, FA09DRAFT_333817, FA09DRAFT_327415
Mixed, incl. Ubiquitin-dependent endocytosis, and CSC1/OSCA1-like, 7TM region: FA09DRAFT_362914, FA09DRAFT_320863, FA09DRAFT_328806, FA09DRAFT_359032, FA09DRAFT_12480
Mixed, incl. Cell cortex of cell tip, and Peptidyl-threonine modification: FA09DRAFT_332420, FA09DRAFT_332490, FA09DRAFT_299538, FA09DRAFT_309485, FA09DRAFT_329461, FA09DRAFT_329096, FA09DRAFT_345022
Microtubule-based movement, and Dynactin complex: FA09DRAFT_341374, FA09DRAFT_347377, FA09DRAFT_341114, FA09DRAFT_362999, FA09DRAFT_322197, FA09DRAFT_331445, FA09DRAFT_321131, FA09DRAFT_331736, FA09DRAFT_299711, FA09DRAFT_331073, FA09DRAFT_330989, FA09DRAFT_339977, FA09DRAFT_320108, FA09DRAFT_330842, FA09DRAFT_339543, FA09DRAFT_362086, FA09DRAFT_331589, FA09DRAFT_330892, FA09DRAFT_346549, FA09DRAFT_308637, FA09DRAFT_330419, FA09DRAFT_298009, FA09DRAFT_270579, FA09DRAFT_308581, FA09DRAFT_360303, FA09DRAFT_308530, FA09DRAFT_307299, FA09DRAFT_342961, FA09DRAFT_295393, FA09DRAFT_358691, FA09DRAFT_327733, FA09DRAFT_358653, FA09DRAFT_314628, FA09DRAFT_314371, FA09DRAFT_314696
Microtubule associated complex, and F-actin capping protein complex: FA09DRAFT_341374, FA09DRAFT_347377, FA09DRAFT_341114, FA09DRAFT_322197, FA09DRAFT_331445, FA09DRAFT_321131, FA09DRAFT_331736, FA09DRAFT_331073, FA09DRAFT_330989, FA09DRAFT_330842, FA09DRAFT_339543, FA09DRAFT_346549, FA09DRAFT_298009, FA09DRAFT_270579, FA09DRAFT_360303, FA09DRAFT_308530, FA09DRAFT_295393, FA09DRAFT_358691, FA09DRAFT_358653
Dynactin complex: FA09DRAFT_341374, FA09DRAFT_347377, FA09DRAFT_321131, FA09DRAFT_330989, FA09DRAFT_339543, FA09DRAFT_358653
Tubulin, and Dynein heavy chain: FA09DRAFT_341114, FA09DRAFT_270579, FA09DRAFT_360303, FA09DRAFT_308530, FA09DRAFT_295393
Kinesin motor domain, conserved site, and CLASP N-terminal domain: FA09DRAFT_362999, FA09DRAFT_299711, FA09DRAFT_339977, FA09DRAFT_320108, FA09DRAFT_362086, FA09DRAFT_331589, FA09DRAFT_308637, FA09DRAFT_308581, FA09DRAFT_342961, FA09DRAFT_327733, FA09DRAFT_314628, FA09DRAFT_314371, FA09DRAFT_314696
Kinesin motor domain, conserved site: FA09DRAFT_362999, FA09DRAFT_299711, FA09DRAFT_320108, FA09DRAFT_308581, FA09DRAFT_314628, FA09DRAFT_314696
Actin cortical patch, and Actin polymerization or depolymerization: FA09DRAFT_335539, FA09DRAFT_332693, FA09DRAFT_322986, FA09DRAFT_332663, FA09DRAFT_362479, FA09DRAFT_311465, FA09DRAFT_331616, FA09DRAFT_331038, FA09DRAFT_331556, FA09DRAFT_360859, FA09DRAFT_330629, FA09DRAFT_21416, FA09DRAFT_338930, FA09DRAFT_329688, FA09DRAFT_329809, FA09DRAFT_20086, FA09DRAFT_329016, FA09DRAFT_317465, FA09DRAFT_359368, FA09DRAFT_329001, FA09DRAFT_315958, FA09DRAFT_359968, FA09DRAFT_316303, FA09DRAFT_328621, FA09DRAFT_344892, FA09DRAFT_314522, FA09DRAFT_358165, FA09DRAFT_327536, FA09DRAFT_210777, FA09DRAFT_327334
Regulation of actin filament organization, and Actin: FA09DRAFT_322986, FA09DRAFT_332663, FA09DRAFT_362479, FA09DRAFT_311465, FA09DRAFT_331616, FA09DRAFT_331038, FA09DRAFT_330629, FA09DRAFT_21416, FA09DRAFT_338930, FA09DRAFT_329688, FA09DRAFT_20086, FA09DRAFT_329016, FA09DRAFT_317465, FA09DRAFT_329001, FA09DRAFT_315958, FA09DRAFT_359968, FA09DRAFT_316303, FA09DRAFT_328621, FA09DRAFT_344892, FA09DRAFT_314522, FA09DRAFT_358165, FA09DRAFT_210777, FA09DRAFT_327334
RHO GTPases Activate WASPs and WAVEs, and Actin filament depolymerization: FA09DRAFT_322986, FA09DRAFT_332663, FA09DRAFT_362479, FA09DRAFT_311465, FA09DRAFT_331616, FA09DRAFT_331038, FA09DRAFT_330629, FA09DRAFT_21416, FA09DRAFT_329688, FA09DRAFT_317465, FA09DRAFT_329001, FA09DRAFT_359968, FA09DRAFT_316303, FA09DRAFT_328621, FA09DRAFT_344892, FA09DRAFT_358165, FA09DRAFT_210777
RHO GTPases Activate WASPs and WAVEs: FA09DRAFT_322986, FA09DRAFT_332663, FA09DRAFT_311465, FA09DRAFT_331038, FA09DRAFT_330629, FA09DRAFT_21416, FA09DRAFT_329688, FA09DRAFT_329001, FA09DRAFT_359968, FA09DRAFT_316303
Arp2/3 protein complex: FA09DRAFT_332663, FA09DRAFT_311465, FA09DRAFT_330629, FA09DRAFT_21416, FA09DRAFT_329688
